Fatty acid biosynthesis in Gonapodya prolifera JEL478

Class: Lipid metabolism. Proteins placed by automatic annotation (unreviewed entries).

Member: very-long-chain (3R)-3-hydroxyacyl-CoA dehydratase (EC 4.2.1.134). Genes: M427DRAFT_120208 (A0A139ASU1)
  a very-long-chain (3R)-3-hydroxyacyl-CoA = a very-long-chain (2E)-enoyl-CoA + H2O [RHEA:45812]
